# Exopolysaccharide biosynthesis - Aliivibrio wodanis
KEGG pathway awd00543
Organism: Aliivibrio wodanis (Prokaryotes > Bacteria > other Gammaproteobacteria > Aliivibrio)
The steps and any description are KEGG's general ones. This genome's genes are matched to them by orthology.
Class: Metabolism > Glycan biosynthesis and metabolism

Extracellular polysaccharides or exopolysaccharides (EPS) are diverse macromolecules synthesized by microorganisms and secreted into the surrounding environment. Major parts of biofilms for bacterial communities are formed by exopolysaccharides, such as colonic acid, alginate, Psl polysaccharide, poly-N-acetyl-glucosamine and vibrio polysaccharide. Other examples of EPSs include amylovoran and stewartan in plant-pathogenic bacteria, as well as industrially used xanthan.

## Genes
  cysE (AWOD_I_0254): serine acetyltransferase [K00640; EC 2.3.1.30]
  wecA (AWOD_I_0227): undecaprenyl-phosphate alpha-N-acetylglucosaminyl 1-phosphate transferase [K02851; EC 2.7.8.33, 2.7.8.35]
  wcaK (AWOD_I_0168): colanic acid/amylovoran biosynthesis protein WcaK/AmsJ [K16710]
